# Novobiocin biosynthesis - Jeongeupia sp. HS-3
KEGG pathway jes00401
Organism: Jeongeupia sp. HS-3 (Prokaryotes > Bacteria > Betaproteobacteria > Jeongeupia)
Derived from the reference map by orthology, which does not show that the pathway is active here.
Class: Metabolism > Biosynthesis of other secondary metabolites

[Reactions]
  L-Tyrosine <=> 3-(4-Hydroxyphenyl)pyruvate. L-Tyrosine + 2-Oxoglutarate <=> 3-(4-Hydroxyphenyl)pyruvate + L-Glutamate (R00734, EC 2.6.1.9). Catalysed by histidinol-phosphate aminotransferase: hisC2 (JHS3_06720), hisC1 (JHS3_17560).
  Prephenate => 3-(4-Hydroxyphenyl)pyruvate. Prephenate + NAD+ <=> 3-(4-Hydroxyphenyl)pyruvate + CO2 + NADH + H+ (R01728, EC 1.3.1.12). Catalysed by prephenate dehydrogenase: JHS3_10800.
